Regulon: Aqcoe1G199600 targets
Species: Aquilegia coerulea
Database: PlantRegMap
Method: promoter scan with the factor's binding motif, no further support

Genes with the motif in their promoter (408):
Aqcoe3G099600, Aqcoe3G059500, Aqcoe2G149800, Aqcoe1G286900, Aqcoe3G218200, Aqcoe5G005200, Aqcoe1G058600, Aqcoe1G485300, Aqcoe2G218800, Aqcoe2G267300, Aqcoe3G168700, Aqcoe7G072700, Aqcoe5G191100, Aqcoe2G201300, Aqcoe1G144600, Aqcoe4G223200, Aqcoe7G334000, Aqcoe3G272500, Aqcoe1G324500, Aqcoe7G118200, Aqcoe0046s0002, Aqcoe6G321900, Aqcoe4G190400, Aqcoe4G304100, Aqcoe0041s0004,
Aqcoe7G026200, Aqcoe3G074300, Aqcoe7G185100, Aqcoe1986s0001, Aqcoe2G169100, Aqcoe6G189300, Aqcoe1G127100, Aqcoe4G214200, Aqcoe6G288700, Aqcoe5G093400, Aqcoe1G254800, Aqcoe5G152400, Aqcoe4G206500, Aqcoe5G046600, Aqcoe4G264000, Aqcoe7G391700, Aqcoe6G156000, Aqcoe1G392900, Aqcoe1G074300, Aqcoe7G333900, Aqcoe7G329800, Aqcoe4G038300, Aqcoe5G304600, Aqcoe3G321100, Aqcoe2G375700,
Aqcoe6G130000, Aqcoe7G416600, Aqcoe1G096200, Aqcoe1G393100, Aqcoe1G317400, Aqcoe5G473600, Aqcoe4G237800, Aqcoe2G231500, Aqcoe3G424700, Aqcoe3G017900, Aqcoe1G174200, Aqcoe2G398500, Aqcoe2G090500, Aqcoe4G002100, Aqcoe4G175300, Aqcoe6G088800, Aqcoe1G377100, Aqcoe1G059600, Aqcoe1G189900, Aqcoe5G184800, Aqcoe7G070200, Aqcoe6G228000, Aqcoe7G013300, Aqcoe5G386100, Aqcoe7G170700,
Aqcoe1G277700, Aqcoe7G139300, Aqcoe3G408300, Aqcoe1G123300, Aqcoe7G213300, Aqcoe5G151700, Aqcoe5G309600, Aqcoe2G424800, Aqcoe5G430500, Aqcoe1G015700, Aqcoe5G340500, Aqcoe5G105900, Aqcoe6G083800, Aqcoe3G288400, Aqcoe2G263600, Aqcoe2G140600, Aqcoe3G403100, Aqcoe7G052300, Aqcoe4G134100, Aqcoe2G358700, Aqcoe5G184900, Aqcoe5G439000, Aqcoe2G381400, Aqcoe0056s0002, Aqcoe4G178500,
Aqcoe7G069100, Aqcoe6G254900, Aqcoe3G052400, Aqcoe5G132300, Aqcoe5G342400, Aqcoe5G206900, Aqcoe7G095100, Aqcoe7G338200, Aqcoe7G244100, Aqcoe6G063200, Aqcoe2G189600, Aqcoe1G331300, Aqcoe3G311300, Aqcoe3G327900, Aqcoe5G308200, Aqcoe6G050100, Aqcoe4G168800, Aqcoe6G199800, Aqcoe1G006000, Aqcoe3G310800, Aqcoe1G385400, Aqcoe3G144900, Aqcoe6G231100, Aqcoe4G207900, Aqcoe4G069500,
Aqcoe3G199900, Aqcoe6G312400, Aqcoe3G252800, Aqcoe5G192200, Aqcoe7G400300, Aqcoe1G211400, Aqcoe1G409500, Aqcoe3G374100, Aqcoe2G017200, Aqcoe0016s0009, Aqcoe6G117000, Aqcoe5G289600, Aqcoe5G386700, Aqcoe1G279100, Aqcoe5G120700, Aqcoe2G406100, Aqcoe3G422300, Aqcoe0041s0002, Aqcoe5G006200, Aqcoe1G484200, Aqcoe4G223500, Aqcoe5G476300, Aqcoe4G137400, Aqcoe1G078600, Aqcoe4G236800,
Aqcoe7G029700, Aqcoe4G158400, Aqcoe4G268900, Aqcoe6G076400, Aqcoe5G401800, Aqcoe1G027200, Aqcoe1G105800, Aqcoe1G189200, Aqcoe4G269800, Aqcoe6G165500, Aqcoe7G007700, Aqcoe1G323700, Aqcoe6G228500, Aqcoe4G303900, Aqcoe4G265500, Aqcoe0009s0022, Aqcoe6G075900, Aqcoe5G405200, Aqcoe3G316900, Aqcoe5G242300, Aqcoe5G072100, Aqcoe5G418200, Aqcoe2G373500, Aqcoe6G317300, Aqcoe5G456800,
Aqcoe5G423700, Aqcoe7G433300, Aqcoe1G025500, Aqcoe2G104800, Aqcoe7G400200, Aqcoe3G375800, Aqcoe0041s0003, Aqcoe6G016500, Aqcoe6G023200, Aqcoe5G218600, Aqcoe2G256700, Aqcoe6G198000, Aqcoe3G391500, Aqcoe7G223800, Aqcoe1G286800, Aqcoe6G109800, Aqcoe4G093000, Aqcoe6G185400, Aqcoe5G464300, Aqcoe3G385100, Aqcoe4G118500, Aqcoe7G437000, Aqcoe5G401900, Aqcoe2G101000, Aqcoe6G024900,
Aqcoe1G122300, Aqcoe1G069100, Aqcoe1G126200, Aqcoe6G032900, Aqcoe4G024900, Aqcoe7G414500, Aqcoe2G048700, Aqcoe1G421100, Aqcoe6G252400, Aqcoe7G217100, Aqcoe1G397900, Aqcoe1G078300, Aqcoe6G132800, Aqcoe5G021000, Aqcoe1G206300, Aqcoe1G142800, Aqcoe3G247600, Aqcoe6G220500, Aqcoe7G395700, Aqcoe2G383200, Aqcoe1G365600, Aqcoe3G114400, Aqcoe5G022600, Aqcoe6G075300, Aqcoe3G090200,
Aqcoe4G187400, Aqcoe3G159200, Aqcoe7G287900, Aqcoe3G001700, Aqcoe4G050600, Aqcoe1G469200, Aqcoe1G433300, Aqcoe3G417900, Aqcoe7G278900, Aqcoe1G311900, Aqcoe2G032400, Aqcoe5G290800, Aqcoe4G033100, Aqcoe4G283800, Aqcoe3G364300, Aqcoe7G044800, Aqcoe4G302200, Aqcoe4G008700, Aqcoe5G121200, Aqcoe4G305400, Aqcoe7G068700, Aqcoe1G165700, Aqcoe6G286000, Aqcoe2G222000, Aqcoe4G013400,
Aqcoe2G424700, Aqcoe1G214800, Aqcoe3G144500, Aqcoe1G214900, Aqcoe7G402500, Aqcoe6G181500, Aqcoe6G029700, Aqcoe1G212400, Aqcoe2G189500, Aqcoe7G393000, Aqcoe6G303800, Aqcoe6G181400, Aqcoe5G211200, Aqcoe3G327700, Aqcoe3G240600, Aqcoe4G166400, Aqcoe4G165700, Aqcoe3G206600, Aqcoe7G402900, Aqcoe4G014800, Aqcoe6G124600, Aqcoe3G216500, Aqcoe2G268600, Aqcoe2G411400, Aqcoe7G276600,
Aqcoe4G149300, Aqcoe3G035700, Aqcoe6G090000, Aqcoe2G245100, Aqcoe7G288000, Aqcoe5G402100, Aqcoe5G174900, Aqcoe1G160900, Aqcoe7G132100, Aqcoe3G158700, Aqcoe1G455900, Aqcoe2G223600, Aqcoe6G047400, Aqcoe4G186700, Aqcoe1G294600, Aqcoe5G119900, Aqcoe4G111900, Aqcoe6G100500, Aqcoe7G039600, Aqcoe7G390900, Aqcoe7G186100, Aqcoe6G327700, Aqcoe7G266200, Aqcoe1G386100, Aqcoe2G390900,
Aqcoe1G270700, Aqcoe1G132100, Aqcoe6G184900, Aqcoe5G395000, Aqcoe5G456500, Aqcoe3G389000, Aqcoe6G022200, Aqcoe6G103000, Aqcoe2G415900, Aqcoe5G021200, Aqcoe7G022300, Aqcoe2G198100, Aqcoe2G006700, Aqcoe5G475000, Aqcoe6G111400, Aqcoe1G381600, Aqcoe6G285100, Aqcoe2G363200, Aqcoe6G078900, Aqcoe3G300000, Aqcoe6G328300, Aqcoe3G346500, Aqcoe5G370300, Aqcoe6G097500, Aqcoe5G300300,
Aqcoe3G168400, Aqcoe6G090100, Aqcoe4G171300, Aqcoe6G064000, Aqcoe7G084300, Aqcoe6G006100, Aqcoe7G150300, Aqcoe3G029100, Aqcoe3G322800, Aqcoe7G052200, Aqcoe6G096400, Aqcoe5G142700, Aqcoe7G351300, Aqcoe6G252500, Aqcoe7G068600, Aqcoe7G245200, Aqcoe3G175400, Aqcoe5G202100, Aqcoe7G212300, Aqcoe1G272600, Aqcoe1G467100, Aqcoe6G011500, Aqcoe6G208200, Aqcoe7G224900, Aqcoe1G059500,
Aqcoe6G064700, Aqcoe3G441600, Aqcoe1G172300, Aqcoe3G077400, Aqcoe1G461900, Aqcoe2G337400, Aqcoe7G006400, Aqcoe7G301300, Aqcoe7G218900, Aqcoe4G266200, Aqcoe7G150200, Aqcoe2G380400, Aqcoe3G239900, Aqcoe6G315300, Aqcoe1G082500, Aqcoe5G003200, Aqcoe6G286100, Aqcoe2G183800, Aqcoe3G189600, Aqcoe1G502500, Aqcoe6G264100, Aqcoe5G342300, Aqcoe2G189900, Aqcoe1G050100, Aqcoe2G060100,
Aqcoe7G252400, Aqcoe5G383800, Aqcoe7G011100, Aqcoe6G156100, Aqcoe5G267900, Aqcoe1G191300, Aqcoe1G421200, Aqcoe3G143200, Aqcoe3G147900, Aqcoe4G213300, Aqcoe3G036200, Aqcoe3G068200, Aqcoe1G409200, Aqcoe6G257400, Aqcoe5G123000, Aqcoe5G387700, Aqcoe1G480100, Aqcoe4G266400, Aqcoe5G332500, Aqcoe7G306900, Aqcoe6G197500, Aqcoe3G311700, Aqcoe3G179500, Aqcoe6G038900, Aqcoe7G245100,
Aqcoe0009s0010, Aqcoe3G168900, Aqcoe1G076700, Aqcoe2G109400, Aqcoe1G404400, Aqcoe7G434600, Aqcoe1G392700, Aqcoe2G076000
